# Chromatin organisation > post-translational histone modification > histone lysine methylation > class-I histone methyltransferase activities > PRC2 histone methylation complex > associated protein factors > PRC2-VRN-interacting factor (VIN3/VEL)

Organism: Davidia involucrata
Source: MapMan bin assignment (PLAZA 5.0)

Genes assigned to this bin (6):
Dinv43386, Dinv41240, Dinv36607, Dinv42606, Dinv41580, Dinv42715

Identifier: 12.3.3.2.1.2.2
Parent bin: Chromatin organisation > post-translational histone modification > histone lysine methylation > class-I histone methyltransferase activities > PRC2 histone methylation complex > associated protein factors
